# Vesicle trafficking > endocytic trafficking > ESCRT-mediated sorting > ESCRT-III complex > associated component *(VPS60)

Organism: Solanum tuberosum
Source: MapMan bin assignment (Mercator4 v7, UniTato)

Genes assigned to this bin (2):
- Soltu.DM.05G025720
- Soltu.DM.11G007420

Identifier: 22.3.1.3.6
Parent bin: Vesicle trafficking > endocytic trafficking > ESCRT-mediated sorting > ESCRT-III complex
